AGORA2 Veillonella parvula ACS 068 V Sch12: Pyrimidine synthesis
Organism: Veillonella parvula ACS 068 V Sch12
7 reactions and 14 genes.

1. Carbamoyl-Phosphate Synthase (Glutamine-Hydrolysing), EC 6.3.5.5
   2 ATP + L-glutamine + H2O + Bicarbonate → 2 ADP + Carbamoyl phosphate + L-glutamate + 2 H+ + phosphate  (cytosol)
   Genes: 768727.3.1650_1.peg or 768727.3.1651_4.peg

2. aspartate carbamoyltransferase, EC 2.1.3.2
   L-aspartate + Carbamoyl phosphate → N-Carbamoyl-L-aspartate + H+ + phosphate  (cytosol)
   Genes: 768727.3.1653_5.peg

3. Dihydroorotase, EC 3.5.2.3
   (S)-dihydroorotate + H2O ⇌ N-Carbamoyl-L-aspartate + H+  (cytosol)
   Genes: 768727.3.1652_6.peg

4. CTP Synthase (Glutamine), EC 6.3.4.2
   ATP + L-glutamine + H2O + UTP → ADP + CTP + L-glutamate + 2 H+ + phosphate  (cytosol)
   Genes: 768727.3.1487_19.peg

5. Orotidine-5-phosphate pyrophosphate phosphoribosyltransferase, EC 2.4.2.10
   Orotate + 5-Phospho-alpha-D-ribose 1-diphosphate → Orotidine 5-phosphate + Diphosphate  (cytosol)
   Genes: 768727.3.1518_13.peg

6. Orotidine-5-Phosphate Decarboxylase, EC 4.1.1.23
   H+ + Orotidine 5-phosphate → CO2 + UMP  (cytosol)
   Genes: 768727.3.1519_14.peg

7. yUMP synthetase, EC 4.2.1.70
   alpha-D-Ribose 5-phosphate + uracil ⇌ H2O + Pseudouridine 5-phosphate  (cytosol)
   Genes: (HMPREF9323_RS06425 and (HMPREF9323_RS01415 or WP_004693015.1)) or (HMPREF9323_RS01630 and HMPREF9323_RS02055 and unknown genes and (HMPREF9323_RS09495 or HMPREF9323_RS07350) and unknown gene)

Genes: 768727.3.1653_5.peg, 768727.3.1650_1.peg, 768727.3.1651_4.peg, 768727.3.1487_19.peg, 768727.3.1652_6.peg, 768727.3.1519_14.peg, 768727.3.1518_13.peg, HMPREF9323_RS06425, HMPREF9323_RS01415, WP_004693015.1, HMPREF9323_RS01630, HMPREF9323_RS02055, HMPREF9323_RS09495, HMPREF9323_RS07350